L-lysine biosynthesis via DAP pathway in Magnetospirillum gryphiswaldense MSR-1

Class: Amino-acid biosynthesis. Proteins placed by automatic annotation (unreviewed entries).

Sub-pathway: (S)-tetrahydrodipicolinate from L-aspartate
Step 1 of 4: aspartate kinase (EC 2.7.2.4). Genes: lysC (MGMSRv2__3808, V6F8J3)
  L-aspartate + ATP = 4-phospho-L-aspartate + ADP [RHEA:23776]
Step 2 of 4: aspartate-semialdehyde dehydrogenase (EC 1.2.1.11). Genes: asd (MGMSRv2__4258, V6F922)
  L-aspartate 4-semialdehyde + phosphate + NADP(+) = 4-phospho-L-aspartate + NADPH + H(+) [RHEA:24284]
Step 3 of 4: 4-hydroxy-tetrahydrodipicolinate synthase (EC 4.3.3.7). Genes: dapA (MGMSRv2__1028, V6F173)
  L-aspartate 4-semialdehyde + pyruvate = (2S,4S)-4-hydroxy-2,3,4,5-tetrahydrodipicolinate + H2O + H(+) [RHEA:34171]
Step 4 of 4: 4-hydroxy-tetrahydrodipicolinate reductase (EC 1.17.1.8). Genes: dapB (MGMSRv2__2902, V6F3Z8)
  (S)-2,3,4,5-tetrahydrodipicolinate + NAD(+) + H2O = (2S,4S)-4-hydroxy-2,3,4,5-tetrahydrodipicolinate + NADH + H(+) [RHEA:35323]
  (S)-2,3,4,5-tetrahydrodipicolinate + NADP(+) + H2O = (2S,4S)-4-hydroxy-2,3,4,5-tetrahydrodipicolinate + NADPH + H(+) [RHEA:35331]

Sub-pathway: LL-2,6-diaminopimelate from (S)-tetrahydrodipicolinate (succinylase route)
Step 1 of 3: 2,3,4,5-tetrahydropyridine-2,6-dicarboxylate N-succinyltransferase (EC 2.3.1.117). Genes: dapD (MGMSRv2__3566, V6F8G9)
  (S)-2,3,4,5-tetrahydrodipicolinate + succinyl-CoA + H2O = (S)-2-succinylamino-6-oxoheptanedioate + CoA [RHEA:17325]
Step 3 of 3: succinyl-diaminopimelate desuccinylase (EC 3.5.1.18). Genes: dapE (MGMSRv2__3567, V6F602)
  N-succinyl-(2S,6S)-2,6-diaminopimelate + H2O = (2S,6S)-2,6-diaminopimelate + succinate [RHEA:22608]

Sub-pathway: DL-2,6-diaminopimelate from LL-2,6-diaminopimelate
Step 1 of 1: diaminopimelate epimerase (EC 5.1.1.7). Genes: dapF (MGMSRv2__3609, V6F5W9)
  (2S,6S)-2,6-diaminopimelate = meso-2,6-diaminopimelate [RHEA:15393]

Sub-pathway: L-lysine from DL-2,6-diaminopimelate
Step 1 of 1: diaminopimelate decarboxylase (EC 4.1.1.20). Genes: lysA (MGMSRv2__3664, V6F616)
  meso-2,6-diaminopimelate + H(+) = L-lysine + CO2 [RHEA:15101]
